[NiFe] hydrogenase maturation in Phormidium nigroviride PCC 7112

Class: Protein modification. Proteins placed by automatic annotation (unreviewed entries).

Member. Genes: Osc7112_1445 (K9VEP0)
  C-terminal L-cysteinyl-[HypE protein] + carbamoyl phosphate + ATP + H2O = C-terminal S-carboxamide-L-cysteinyl-[HypE protein] + AMP + phosphate + diphosphate + H(+) [RHEA:55636]
